Molybdopterin biosynthesis in Pedobacter psychrodurus

Class: Cofactor biosynthesis. Proteins placed by automatic annotation (unreviewed entries).

Member: molybdopterin adenylyltransferase (EC 2.7.7.75). Genes: EZ456_13430 (A0A4R0Q2J8)
  molybdopterin + ATP + H(+) = adenylyl-molybdopterin + diphosphate [RHEA:31331]
Member: molybdopterin molybdotransferase (EC 2.10.1.1). Genes: EZ456_13400 (A0A4R0PVE9)
  adenylyl-molybdopterin + molybdate = Mo-molybdopterin + AMP + H(+) [RHEA:35047]
Member: GTP 3',8-cyclase (EC 4.1.99.22). Genes: moaA (EZ456_13395, A0A4R0Q1Q1)
  GTP + AH2 + S-adenosyl-L-methionine = (8S)-3',8-cyclo-7,8-dihydroguanosine 5'-triphosphate + 5'-deoxyadenosine + L-methionine + A + H(+) [RHEA:49576]
